Amino acids and related molecules in Hyunsoonleella jejuensis DSM 21035
Subsystem of EMBL GEMs Hyunsoonleella jejuensis DSM 21035, a genome-scale metabolic model of Hyunsoonleella jejuensis DSM 21035. It holds 7 reactions and 4 genes.
The model file names no subsystems; reactions are grouped by the subsystem or pathway that their identifiers have in BiGG, VMH, KEGG or MetaCyc, so a group may be only a fragment of its pathway.

1. Imidazole glycerol 3 phosphate synthase (IG3PS_1), EC 2.4.2.-, 4.1.3.-, 4.3.2.
   L-Glutamine + 5-[(5-phospho-1-deoxyribulos-1-ylamino)methylideneamino]-1-(5-phosphoribosyl)imidazole-4-carboxamide → 5-Amino-1-(5-Phospho-D-ribosyl)imidazole-4-carboxamide + D-erythro-1-(Imidazol-4-yl)glycerol 3-phosphate + L-Glutamate + 2 H+  (cytosol)
   Genes: WP_092578421.1

2. Methylmalonate semialdehyde dehydrogenase  acylating (MMSDHir)
   CoA + NAD+ + S Methylmalonate semialdehyde → CO2 + NADH + Propanoyl-CoA  (cytosol)

3. Phosphoribosyl AMP cyclohydrolase (PRAMPC_1), EC 3.5.4.19
   H+ + H2O + 1-(5-Phosphoribosyl)-AMP → 1-(5-Phosphoribosyl)-5-[(5-phosphoribosylamino)methylideneamino]imidazole-4-carboxamide  (cytosol)
   Genes: WP_092578419.1

4. O succinylhomoserine lyase  methanethiol (SHSL3), EC 4.2.99.9
   O-Succinyl-L-homoserine + Methanethiol → H+ + L-Methionine + Succinate  (cytosol)

5. L methionine S oxide reductase  H2O2 (METSR_S2)
   Hydrogen peroxide + L-Methionine → H2O + L Methionine S oxide  (cytosol)
   Genes: WP_092575955.1

6. L methionine S oxide reductase  trdrd (METSR_S1), EC 1.8.4.13, 1.8.4.14
   Reduced thioredoxin + L Methionine S oxide → H2O + L-Methionine + Oxidized thioredoxin  (cytosol)
   Genes: WP_092575955.1

7. Tryptophanase  L cysteine (TRPAS1), EC 4.4.1.1, 4.4.1.28, 4.4.1.8
   L-Cysteine + H2O → H+ + Hydrogen sulfide + Ammonium + Pyruvate  (cytosol)
   Genes: WP_092580461.1